EMBL GEMs Tetrasphaera jenkinsii Ben 74: genome-scale metabolic model of Tetrasphaera jenkinsii Ben 74
Built automatically with CarveMe from the RefSeq genome (Machado et al. 2018, PMID 30192979).

The model has 1348 reactions, 998 metabolites and 670 genes. Metabolites by compartment: cytosol 705, periplasm 150, extracellular space 143.
The model file names no subsystems; reactions are grouped by the subsystem or pathway that their identifiers have in BiGG, VMH, KEGG or MetaCyc, so a group may be only a fragment of its pathway.

Subsystems (reactions, genes):
- Exchange and demand reactions: 142, 0
- Transport, Inner Membrane: 105, 49
- Cofactor and Prosthetic Group Biosynthesis: 102, 80
- Nucleotide Salvage Pathway: 88, 40
- Alternate Carbon Metabolism: 80, 65
- Cell Envelope Biosynthesis: 79, 33
- Transport, Outer Membrane Porin: 70, 1
- Glycerophospholipid metabolism: 54, 16
- Transport: 53, 45
- Membrane Lipid Metabolism: 48, 17
- Transport, extracellular: 29, 14
- Arginine and proline metabolism: 27, 26
- Inorganic Ion Transport and Metabolism: 27, 14
- Glycolysis / Gluconeogenesis: 22, 28
- Purine and Pyrimidine Biosynthesis: 20, 26
- Tyrosine, Tryptophan, and Phenylalanine Metabolism: 19, 19
- Valine, leucine, and isoleucine metabolism: 18, 15
- Methionine Metabolism: 16, 15
- Histidine metabolism: 15, 15
- Threonine and Lysine Metabolism: 14, 19
- Folate Metabolism: 14, 11
- Transport, Outer Membrane: 12, 1
- Reactions with no subsystem: 12, 6
- Oxidative Phosphorylation: 12, 24
- Pentose phosphate pathway: 12, 10
- Murein Recycling: 11, 4
- Citric Acid Cycle: 11, 14
- Cysteine Metabolism: 11, 17
- Glycine and Serine Metabolism: 10, 11
- PHAs Metabolism: 8, 1
- Pyruvate metabolism: 8, 7
- 4 hydroxyphenylacetate catabolism: 7, 3
- Aromatic Compounds Degradation, B Ketoadipate pathway: 6, 2
- Redox Metabolism: 6, 9
- Lysine metabolism: 6, 5
- Anaplerotic Reactions: 6, 7
- Tyrosine metabolism: 5, 4
- Lipids: 5, 4
- Alanine and Aspartate Metabolism: 5, 7
- Polyprenyl Metabolism: 5, 2
- Valine, leucine and isoleucine degradation: 5, 2
- TCA cycle: 4, 2
- Amino Acid Metabolism: 4, 6
- Sulfur metabolism: 4, 3
- Fatty Acid Metabolism: 4, 3
- Central Metabolism: 4, 8
- Galactose metabolism: 4, 1
- Glutamate metabolism: 4, 5
- Glycine, serine, alanine, and threonine metabolism: 4, 4
- Nitrogen metabolism: 4, 3
- Fatty Acid Degradation: 3, 5
- Vitamins and Cofactor Biosynthesis: 3, 3
- Glycerolipid metabolism: 3, 4
- Carbohydrates and related molecules: 3, 2
- Methylglyoxal Metabolism: 3, 5
- Pyrimidine metabolism: 3, 2
- Pyrimidine catabolism: 3, 1
- Fatty acid activation: 3, 3
- Membrane Metabolism: 3, 1
- Energy Metabolism: 3, 4
- Amino acids and related molecules: 3, 1
- Murein Biosynthesis: 3, 4
- Propanoate metabolism: 2, 5
- Nucleotide Metabolism: 2, 2
- Nucleotides: 2, 3
- Purine synthesis: 2, 1
- Glycine, serine and threonine metabolism: 2, 2
- Starch and sucrose metabolism: 2, 4
- cyanophycin metabolism: 2, 2
- Secondary transporters: 2, 0
- Glucan Metabolism: 2, 1
- Glyoxylate Metabolism: 2, 1
- Glyoxylate and dicarboxylate metabolism: 2, 3
- Mannitol Metabolism: 2, 1
- Sugar Metabolism: 2, 1
- Biomass and maintenance functions: 2, 3
- Gluconeogenesis: 2, 1
- Respiration: 2, 2
- Cofactor Metabolism: 2, 2
- Aromatic Compound degradation: 2, 1
- Xylan Metabolism: 2, 1
- Benzoate degradation: 1, 2
- Urea cycle and metabolism of amino groups: 1, 1
- Aminosugars metabolism: 1, 1
- IMP Biosynthesis: 1, 3
- Ubiquinone Biosynthesis: 1, 1
- Starch metabolism: 1, 1
- Cellulose Metabolism: 1, 0
- Other Amino Acid Metabolism: 1, 1
- Folate biosynthesis: 1, 1
- Respiratory chain: 1, 2
- One carbon pool by folate: 1, 2
- Glycogen Metabolism: 1, 1
- Calvin cycle/Pentose phosphate pathway: 1, 0
- Glutathione metabolism: 1, 1
- Butanoate metabolism: 1, 2
- Laminarine Metabolism: 1, 1
- Inositol phosphate metabolism: 1, 1
- 1 2 Propanediol Catabolism: 1, 0
- NAD Metabolism: 1, 1
- Nicotinate and nicotinamide metabolism: 1, 1
- Purine metabolism: 1, 1
- Other: 1, 0
- CoA Biosynthesis: 1, 1
- Vitamin B6 metabolism: 1, 1
- Raffinose Metabolism: 1, 2
- Fructose and mannose metabolism: 1, 1
- Oxidoreduction of electron transfer metabolites: 1, 1
- Lipopolysaccharide biosynthesis: 1, 0
- Cofactor and Prosthetic Group Metabolism: 1, 3
- Thiamine metabolism: 1, 0
- Tryptophan metabolism: 1, 2
- Aminosugar metabolism: 1, 1
- UREA CYCLE: 1, 3

Biomass reaction Biomass reaction: 0.000215957 10-Formyltetrahydrofolate + 0.497466 L-Alanine + 0.000215957 S-Adenosyl-L-methionine + 0.286451 L-Arginine + 0.233442 L-Asparagine + 0.233442 L-Aspartate + 52.4155 ATP + 0.00504062 Calcium + 0.00504062 Chloride + 0.000557809 Coenzyme A + 9.68419e-05 Co2+ + 0.129292 CTP + 0.000686609 Cu2+ + 0.0886878 L-Cysteine + 0.0253397 DATP + 0.0261638 DCTP + 0.0261638 DGTP + 0.0253397 DTTP + 0.000215957 Flavin adenine dinucleotide oxidized + 0.00650293 Fe2+ + 0.00756142 Fe3+ + 0.254849 L-Glutamine + 0.254849 L-Glutamate + 0.59329 Glycine + 0.208303 GTP + 47.0666 H2O + 0.0917461 L-Histidine + 0.281354 L-Isoleucine + 0.189029 Potassium + 0.436303 L-Leucine + 0.332324 L-Lysine + 0.148832 L-Methionine + 0.00840103 Magnesium + 0.000215957 5,10-Methylenetetrahydrofolate + 0.000669178 Mn2+ + 9.68419e-05 Menaquinol 8 + 0.00177318 Nicotinamide adenine dinucleotide + 0.000432883 Nicotinamide adenine dinucleotide phosphate + 0.179414 L-Phenylalanine + 0.214074 L-Proline + 0.000215957 Pyridoxal 5'-phosphate + 0.000215957 Riboflavin + 0.208977 L-Serine + 0.004201 Sulfate + 0.000215957 5,6,7,8-Tetrahydrofolate + 0.000215957 Thiamine diphosphate + 0.245675 L-Threonine + 0.0550478 L-Tryptophan + 0.133541 L-Tyrosine + 0.0968419 Undecaprenyl-diphospho-N-acetylmuramoyl-(N-acetylglucosamine)-L-ala-D-glu-meso-2,6-diaminopimeloyl-D-ala-D-ala + 0.139553 UTP + 0.409798 L-Valine + 0.000330231 Zinc => 52.2462 ADP + 52.2462 H+ + 52.242 Phosphate + 0.749462 Diphosphate